Path2Models BMID000000141600: Geraniol degradation
Organism: Pyrobaculum aerophilum (strain ATCC 51768 / IM2 / DSM 7523 / JCM 9630 / NBRC 100827)
3 reactions and 5 genes.
The model assigns no subsystems; reactions are grouped by the KEGG pathway of their KEGG reaction, so a group may be only a fragment of its pathway. Arrows are two-way because the pipeline did not curate directions.

reaction | equation | compartment | EC | gene rule | PMID
MNXR17834_i: 3-methylcrotonyl-CoA:acetyl-CoA C-acyltransferase | CoA + 5-methyl-3-oxo-4-hexenoyl-CoA ⇌ acetyl-CoA(4-) + 3-methylbut-2-enoyl-CoA | intracellular | 2.3.1.16 | PAE_RS07210 or PAE_RS08270 | -
MNXR60653_i: 7-methyl-3-oxo-6-octenoyl-CoA:acetyl-CoA C-acyltransferase | CoA + 7-methyl-3-oxooct-6-enoyl-CoA OK ⇌ acetyl-CoA(4-) + 5-methylhex-4-enoyl-CoA | intracellular | 2.3.1.-, 2.3.1.16 | PAE_RS07210 or PAE_RS08270 | -
MNXR60654_i: R08092 | FADH2 + (2E)-5-methylhexa-2,4-dienoyl-CoA ⇌ 5-methylhex-4-enoyl-CoA + FAD | intracellular | 1.3.99.- | PAE_RS04520 or PAE_RS08285 or PAE_RS08350 | -

Genes: PAE_RS07210, PAE_RS08270, PAE_RS04520, PAE_RS08285, PAE_RS08350